Organism: Psychroserpens burtonensis. Proteins placed by automatic annotation (unreviewed entries).

Sub-pathway: phosphatidylethanolamine from CDP-diacylglycerol
Step 2 of 2: phosphatidylserine decarboxylase (EC 4.1.1.65). Genes: psd (ES692_13690, A0A5C7BDK8)
  a 1,2-diacyl-sn-glycero-3-phospho-L-serine + H(+) = a 1,2-diacyl-sn-glycero-3-phosphoethanolamine + CO2 [RHEA:20828]

Pathway: phosphatidylethanolamine biosynthesis (phospholipid metabolism) in Psychroserpens burtonensis.
